A KEGG organism pathway
Organism: Aeromonas jandaei (Prokaryotes > Bacteria > other Gammaproteobacteria > Aeromonas)
Projected from a reference pathway through KEGG orthologs, so not all of it need apply to this organism.
Only part of this genome's gene assignments is listed here.

Reactions
Phosphonoacetaldehyde => Acetaldehyde. Phosphonoacetaldehyde + H2O <=> Acetaldehyde + Orthophosphate (R00747, EC 3.11.1.1). Catalysed by phosphonoacetaldehyde hydrolase: I6H43_01250.
2-Aminoethylphosphonate => Phosphonoacetaldehyde. 2-Aminoethylphosphonate + Pyruvate <=> Phosphonoacetaldehyde + L-Alanine (R04152, EC 2.6.1.37). Catalysed by 2-aminoethylphosphonate-pyruvate transaminase: phnW (I6H43_01260).
(1R)-(2-Amino-1-hydroxyethyl)phosphonate => Phosphonoacetaldehyde. (1R)-(2-Amino-1-hydroxyethyl)phosphonate <=> Phosphonoacetaldehyde + Ammonia (R13195, EC 4.3.1.33). Catalysed by (R)-1-hydroxy-2-aminoethylphosphonate ammonia-lyase: I6H43_01255.

Name of this pathway: Phosphonate and phosphinate metabolism - Aeromonas jandaei
KEGG pathway ajd00440
Class: Metabolism > Metabolism of other amino acids
